UMP biosynthesis via salvage pathway in Mycoplasmopsis alligatoris A21JP2

Class: Pyrimidine metabolism. Proteins placed by automatic annotation (unreviewed entries).

Sub-pathway: UMP from uracil
Step 1 of 1: uracil phosphoribosyltransferase (EC 2.4.2.9). Genes: upp (MALL_0269, D4XWZ5)
  UMP + diphosphate = 5-phospho-alpha-D-ribose 1-diphosphate + uracil [RHEA:13017]
